Cytoskeleton organisation > actin and tubulin folding > CCT chaperonin folding complex > subunit eta (CCT7)
Brachypodium distachyon, MapMan bin assignment (PLAZA 5.0)

Identifier: 20.3.1.7
Parent bin: Cytoskeleton organisation > actin and tubulin folding > CCT chaperonin folding complex

Genes assigned to this bin (1):
- LOC100831054 (T-complex protein 1 subunit eta)
